Poxalicum (Penicillium-GEMs): 3-phosphoinositide degradation
Organism: Penicillium oxalicum
4 reactions and 4 genes.
The model file names no subsystems; reactions are grouped by the subsystem or pathway that their identifiers have in BiGG, VMH, KEGG or MetaCyc, so a group may be only a fragment of its pathway.

1. no name ENZRXN-17105 (PHOSPHATIDYLINOSITOL-3-PHOSPHATASE-RXN)
   H2O + a 1-phosphatidyl-1D-myo-inositol 3-phosphate → phosphate (Pi_CCO-CYTOSOL) + an L-1-phosphatidyl-inositol
   Genes: 2740

2. no name ENZRXN-17058 (RXN-10947)
   a 1-phosphatidyl-1D-myo-inositol 3,4-bisphosphate + H2O → a 1-phosphatidyl-1D-myo-inositol 4-phosphate + phosphate (Pi_CCO-CYTOSOL)
   Genes: 3177

3. no name ENZRXN-17113 (RXN-10961)
   H2O + a 1-phosphatidyl-1D-myo-inositol 4-phosphate → an L-1-phosphatidyl-inositol + phosphate (Pi_CCO-CYTOSOL)
   Genes: 5592

4. no name ENZRXNT9-772 (PHOSPHATIDYLINOSITOL-BISPHOSPHATASE-RXN)
   H2O + a 1-phosphatidyl-1D-myo-inositol 4,5-bisphosphate → a 1-phosphatidyl-1D-myo-inositol 4-phosphate + phosphate (Pi_CCO-CYTOSOL)
   Genes: 6234

Genes: 2740, 3177, 5592, 6234